Organism: Cannabis sativa
Source: PlantRegMap
Method: promoter scan with the factor's binding motif, no further support

Genes with the motif in their promoter (1168):
PK00024.1, PK00024.1_2, PK00027.1, PK00027.1_2, PK00038.1_3, PK00079.2, PK00110.1_2, PK00129.1, PK00129.1_2, PK00131.1, PK00144.1, PK00144.1_2, PK00158.3, PK00158.4, PK00158.4_2, PK00158.4_3, PK00171.1, PK00216.4, PK00216.4_2, PK00250.1, PK00260.1_43, PK00260.1_66, PK00261.1_3, PK00268.1, PK00305.1,
PK00335.2, PK00335.3, PK00449.1_4, PK00449.1_5, PK00449.2, PK00468.1_3, PK00468.2_2, PK00490.1_12, PK00540.2_2, PK00565.1, PK00600.4, PK00630.1_5, PK00685.1, PK00702.3, PK00763.1, PK00763.1_2, PK00763.2, PK00763.2_2, PK00805.1, PK00925.1, PK00983.1_4, PK00990.1, PK00994.1, PK00994.2, PK00997.3_2,
PK01018.1, PK01023.10, PK01023.14_21, PK01023.18_2, PK01023.26_2, PK01037.1_2, PK01072.1, PK01126.1_3, PK01148.1_2, PK01170.1_2, PK01211.5, PK01211.5_2, PK01252.1_2, PK01253.3, PK01320.7, PK01402.1, PK01402.1_2, PK01468.1_5, PK01468.4, PK01480.1_4, PK01487.1_195, PK01504.1, PK01507.1, PK01509.1, PK01528.1,
PK01548.1, PK01591.2, PK01591.2_2, PK01612.1, PK01616.1_2, PK01616.1_3, PK01616.3_2, PK01616.3_3, PK01622.1, PK01641.1, PK01641.1_10, PK01641.1_11, PK01641.1_12, PK01641.1_13, PK01641.1_14, PK01641.1_15, PK01641.1_16, PK01641.1_17, PK01641.1_18, PK01641.1_20, PK01641.1_21, PK01641.1_24, PK01641.1_25, PK01641.1_27, PK01641.1_29,
PK01641.1_30, PK01641.1_31, PK01641.1_33, PK01641.1_34, PK01641.1_36, PK01641.1_37, PK01641.1_39, PK01641.1_4, PK01641.1_40, PK01641.1_41, PK01641.1_42, PK01641.1_43, PK01641.1_44, PK01641.1_45, PK01641.1_46, PK01641.1_47, PK01641.1_52, PK01641.1_53, PK01641.1_6, PK01641.1_7, PK01641.1_9, PK01677.1, PK01700.1, PK01700.1_3, PK01738.2,
PK01754.1, PK01783.2, PK01783.2_2, PK01789.1, PK01892.1, PK01909.2_2, PK01928.1, PK01933.1, PK01970.1_3, PK01970.3, PK02017.2, PK02019.1_2, PK02088.1, PK02103.2, PK02103.2_2, PK02118.2, PK02194.1_3, PK02194.1_7, PK02205.1, PK02258.1, PK02262.1, PK02336.1_2, PK02366.4_2, PK02401.1, PK02401.1_3,
PK02401.2, PK02401.2_2, PK02449.1_3, PK02449.1_7, PK02468.1, PK02491.1, PK02491.1_2, PK02496.5_4, PK02508.1, PK02536.1, PK02579.2, PK02615.1, PK02644.1_4, PK02677.10_2, PK02677.10_8, PK02677.2_150, PK02688.1_2, PK02689.3, PK02772.1, PK02773.1_2, PK02773.1_3, PK02798.1, PK02798.1_2, PK02820.2, PK02846.1,
PK02846.1_2, PK02898.1_6, PK02898.4_2, PK02898.8_2, PK02926.1, PK02932.1_14, PK02958.1_2, PK02987.2_208, PK02987.2_62, PK02987.2_9, PK02987.4_13, PK02987.4_249, PK02987.4_69, PK03169.1_3, PK03208.2, PK03242.2, PK03305.1_4, PK03317.1_5, PK03325.2_5, PK03325.3, PK03326.1_3, PK03326.1_4, PK03382.1, PK03382.1_2, PK03450.1,
PK03461.1, PK03473.3_2, PK03485.1, PK03545.1_3, PK03552.1, PK03643.5, PK03715.1_2, PK03743.1, PK03858.1, PK03861.13, PK03905.1, PK03914.1, PK03930.2, PK03967.1, PK04007.2, PK04007.2_2, PK04007.2_3, PK04056.1_3, PK04197.1_2, PK04220.1, PK04231.1, PK04274.1, PK04274.1_2, PK04296.1_3, PK04409.1,
PK04522.1, PK04522.1_2, PK04598.1_2, PK04598.2, PK04616.1, PK04630.2, PK04644.1_3, PK04671.1, PK04675.1_3, PK04675.2, PK04805.5, PK04830.1, PK04830.1_2, PK04850.2, PK04877.1, PK04904.1, PK04958.1, PK05158.1_7, PK05172.1_2, PK05172.1_3, PK05208.1, PK05208.2, PK05255.1, PK05269.1, PK05269.2,
PK05291.1, PK05291.2, PK05328.1, PK05360.1, PK05364.1, PK05364.1_2, PK05364.2, PK05410.1_3, PK05500.1, PK05535.1_2, PK05553.2, PK05553.2_2, PK05556.1_2, PK05571.1, PK05611.1, PK05638.1, PK05639.6, PK05639.6_2, PK05714.2, PK05806.1_2, PK05882.1_2, PK05907.4, PK05917.2, PK05917.4, PK05963.1_2,
PK05963.1_3, PK05989.1, PK05989.1_2, PK05998.1, PK06047.2, PK06047.2_2, PK06047.2_3, PK06070.1_2, PK06070.1_3, PK06091.1_2, PK06091.1_3, PK06092.1, PK06106.1, PK06106.2, PK06120.1, PK06120.1_2, PK06120.2, PK06129.2, PK06135.1, PK06135.1_2, PK06170.2_3, PK06177.1, PK06182.1, PK06199.1, PK06232.4,
PK06257.1, PK06273.1_2, PK06273.2, PK06304.1_2, PK06397.1, PK06397.1_3, PK06401.1_2, PK06466.1, PK06466.1_2, PK06466.1_3, PK06469.1, PK06477.1_2, PK06536.1_3, PK06569.1_2, PK06602.1_2, PK06602.1_5, PK06602.2, PK06602.2_4, PK06614.4_114, PK06614.4_45, PK06643.2, PK06693.1, PK06693.2_3, PK06744.2, PK06799.1_3,
PK06885.1, PK06892.1_3, PK06915.1_2, PK06923.1_3, PK06930.1_4, PK06936.1, PK07000.1, PK07010.1_2, PK07101.2, PK07105.1, PK07121.1, PK07188.1, PK07215.1, PK07329.1, PK07366.1, PK07402.1, PK07404.1, PK07421.1, PK07421.1_2, PK07443.1, PK07449.1, PK07472.1, PK07613.1, PK07657.1, PK07657.1_2,
PK07784.2, PK07790.2, PK07803.1, PK07829.1_2, PK07931.2_2, PK07932.1_3, PK08001.1_3, PK08001.1_6, PK08001.3, PK08006.1, PK08041.1, PK08117.1, PK08117.2, PK08124.2, PK08144.1, PK08207.2, PK08223.1, PK08252.1_5, PK08280.2, PK08289.1_2, PK08382.1, PK08400.1_5, PK08462.1, PK08516.1, PK08526.1_4,
PK08526.1_5, PK08526.1_6, PK08534.1, PK08561.3_2, PK08561.3_3, PK08570.1_2, PK08691.1_17, PK08789.1_3, PK08817.2, PK08836.1_3, PK08844.1_2, PK08897.1, PK08897.1_2, PK08967.2, PK08967.2_2, PK08976.1, PK08976.2, PK09086.1, PK09086.1_2, PK09086.1_3, PK09089.1_3, PK09206.1_2, PK09256.2, PK09276.1, PK09276.1_2,
PK09352.1, PK09352.2, PK09352.2_2, PK09382.1_2, PK09400.1, PK09472.1_2, PK09472.1_3, PK09540.1, PK09541.1, PK09541.1_2, PK09555.1, PK09583.2, PK09584.3, PK09651.2, PK09651.2_2, PK09653.7_2, PK09653.8_2, PK09738.1, PK09743.1_2, PK09765.3, PK09780.1, PK09841.1_2, PK09841.2, PK09841.3, PK09841.3_2,
PK09933.1_2, PK09985.1, PK10018.3, PK10073.51, PK10073.51_2, PK10080.3_2, PK10108.1, PK10108.1_2, PK10155.1, PK10182.3_2, PK10188.1_2, PK10246.1_4, PK10260.1, PK10398.1_3, PK10404.1, PK10404.1_2, PK10404.2, PK10408.1, PK10554.3_2, PK10614.1, PK10620.20, PK10620.39, PK10635.1, PK10718.1, PK10718.2,
PK10765.1_2, PK10811.1, PK10862.3, PK10878.1, PK10928.1_3, PK10942.1, PK10942.1_2, PK10954.1, PK10983.5_15, PK10999.1_3, PK11120.3, PK11212.1, PK11281.1_4, PK11309.1_2, PK11322.3_2, PK11322.3_3, PK11326.1, PK11416.1, PK11416.1_2, PK11531.1_2, PK11549.1, PK11550.2, PK11557.1, PK11649.1, PK11765.1_2,
PK11783.1, PK11799.1, PK11829.1_5, PK11831.1, PK11835.2, PK11852.1_2, PK11950.1, PK11990.1_2, PK12041.2_2, PK12051.2, PK12103.1, PK12132.10, PK12147.1, PK12165.1, PK12167.1_2, PK12230.1, PK12275.4, PK12275.4_5, PK12275.4_7, PK12297.1, PK12375.1, PK12393.1_2, PK12393.2_2, PK12402.1_3, PK12503.1_4,
PK12503.1_7, PK12633.2, PK12674.1, PK12679.1_2, PK12691.1, PK12724.1_2, PK12762.1_4, PK12794.1, PK12796.1, PK12796.2, PK12857.1, PK12901.1, PK12916.1_3, PK12916.2_3, PK13056.1_3, PK13056.2_2, PK13069.1_2, PK13118.3, PK13136.5_2, PK13209.1, PK13224.1, PK13224.1_2, PK13248.1, PK13260.1_2, PK13260.1_4,
PK13270.2, PK13270.2_2, PK13272.1_5, PK13272.1_6, PK13290.1, PK13290.2, PK13328.2, PK13350.1_4, PK13350.4, PK13481.1_2, PK13481.1_4, PK13481.2_2, PK13481.2_4, PK13493.1_2, PK13517.1_3, PK13554.1, PK13646.1_3, PK13646.1_4, PK13712.1, PK13743.2, PK13765.1_2, PK13783.1, PK13821.1, PK13821.1_2, PK13914.4,
PK13948.1_2, PK13956.1_2, PK13959.1, PK14018.1, PK14036.1, PK14101.1, PK14153.1, PK14230.1, PK14275.2, PK14339.2, PK14396.1, PK14396.1_2, PK14398.1_2, PK14398.1_3, PK14398.1_4, PK14398.2, PK14398.2_2, PK14430.1, PK14474.1, PK14474.1_4, PK14490.2, PK14503.2, PK14503.2_2, PK14554.1_2, PK14563.1,
PK14574.1, PK14574.2_4, PK14575.1, PK14677.1, PK14768.1, PK14881.1, PK14906.1, PK14906.1_10, PK14906.1_100, PK14906.1_101, PK14906.1_102, PK14906.1_103, PK14906.1_104, PK14906.1_105, PK14906.1_106, PK14906.1_107, PK14906.1_108, PK14906.1_109, PK14906.1_11, PK14906.1_110, PK14906.1_111, PK14906.1_112, PK14906.1_113, PK14906.1_114, PK14906.1_115,
PK14906.1_116, PK14906.1_117, PK14906.1_118, PK14906.1_119, PK14906.1_12, PK14906.1_120, PK14906.1_121, PK14906.1_122, PK14906.1_123, PK14906.1_124, PK14906.1_125, PK14906.1_126, PK14906.1_127, PK14906.1_128, PK14906.1_129, PK14906.1_13, PK14906.1_130, PK14906.1_131, PK14906.1_132, PK14906.1_133, PK14906.1_134, PK14906.1_135, PK14906.1_136, PK14906.1_137, PK14906.1_138,
PK14906.1_139, PK14906.1_14, PK14906.1_140, PK14906.1_141, PK14906.1_142, PK14906.1_143, PK14906.1_144, PK14906.1_145, PK14906.1_146, PK14906.1_15, PK14906.1_16, PK14906.1_17, PK14906.1_18, PK14906.1_19, PK14906.1_2, PK14906.1_20, PK14906.1_21, PK14906.1_22, PK14906.1_23, PK14906.1_24, PK14906.1_25, PK14906.1_26, PK14906.1_27, PK14906.1_28, PK14906.1_29,
PK14906.1_3, PK14906.1_30, PK14906.1_31, PK14906.1_32, PK14906.1_33, PK14906.1_34, PK14906.1_35, PK14906.1_36, PK14906.1_37, PK14906.1_38, PK14906.1_39, PK14906.1_4, PK14906.1_40, PK14906.1_41, PK14906.1_42, PK14906.1_43, PK14906.1_44, PK14906.1_45, PK14906.1_46, PK14906.1_47, PK14906.1_48, PK14906.1_49, PK14906.1_5, PK14906.1_50, PK14906.1_51,
PK14906.1_52, PK14906.1_53, PK14906.1_54, PK14906.1_55, PK14906.1_56, PK14906.1_57, PK14906.1_58, PK14906.1_59, PK14906.1_6, PK14906.1_60, PK14906.1_61, PK14906.1_62, PK14906.1_63, PK14906.1_64, PK14906.1_65, PK14906.1_66, PK14906.1_67, PK14906.1_68, PK14906.1_69, PK14906.1_7, PK14906.1_70, PK14906.1_71, PK14906.1_72, PK14906.1_73, PK14906.1_74,
PK14906.1_75, PK14906.1_76, PK14906.1_77, PK14906.1_78, PK14906.1_8, PK14906.1_80, PK14906.1_81, PK14906.1_82, PK14906.1_83, PK14906.1_84, PK14906.1_85, PK14906.1_86, PK14906.1_87, PK14906.1_88, PK14906.1_89, PK14906.1_9, PK14906.1_90, PK14906.1_91, PK14906.1_92, PK14906.1_93, PK14906.1_94, PK14906.1_95, PK14906.1_96, PK14906.1_97, PK14906.1_98,
PK14906.1_99, PK14916.1_2, PK14947.2_8, PK14984.1, PK14989.1, PK15017.2_2, PK15093.1, PK15093.1_2, PK15103.4, PK15106.1, PK15122.1, PK15158.2, PK15197.1_2, PK15316.3, PK15316.3_3, PK15335.1, PK15369.1_3, PK15409.1_6, PK15427.1_2, PK15442.1, PK15442.1_2, PK15496.1_3, PK15566.1, PK15566.1_2, PK15577.1,
PK15577.1_2, PK15646.1, PK15679.1, PK15720.1, PK15785.1, PK15806.2, PK15816.1, PK15816.3, PK15816.3_2, PK15907.1_2, PK15947.1, PK15996.12, PK15996.9, PK16011.1, PK16191.1, PK16209.1, PK16212.1_2, PK16212.1_3, PK16212.1_4, PK16241.8, PK16250.2_12, PK16282.2_2, PK16299.1_112, PK16299.1_154, PK16299.1_233,
PK16299.1_340, PK16299.1_386, PK16299.1_43, PK16323.1_6, PK16421.5, PK16421.6, PK16601.1, PK16637.1, PK16637.1_2, PK16708.3_2, PK16720.1, PK16743.1, PK16832.1_2, PK16832.1_3, PK16865.1_3, PK16888.1, PK16906.1_4, PK16906.2_2, PK16916.1, PK16937.1, PK16977.1, PK16978.1, PK17141.1_2, PK17181.1, PK17181.1_2,
PK17187.2, PK17241.2, PK17242.1, PK17242.1_2, PK17242.1_3, PK17310.1, PK17334.1, PK17354.1_5, PK17445.1_3, PK17476.1_3, PK17479.2, PK17479.2_2, PK17518.1_13, PK17575.2, PK17707.1_32, PK17707.2_31, PK17708.1, PK17770.1, PK17796.2, PK17863.1_3, PK17863.2_3, PK17866.1_3, PK17866.2_3, PK17942.1, PK17968.1,
PK18001.1, PK18038.1, PK18038.1_2, PK18038.1_4, PK18048.1, PK18066.1_2, PK18100.1_3, PK18139.1_2, PK18139.1_3, PK18205.2, PK18205.2_2, PK18358.1, PK18406.1, PK18424.1, PK18424.1_3, PK18424.3_3, PK18424.3_7, PK18465.1, PK18572.1_2, PK18669.1_2, PK18722.1, PK18722.1_2, PK18858.1, PK18858.1_3, PK18915.1_3,
PK18929.1, PK19005.1, PK19005.1_2, PK19012.2, PK19012.2_3, PK19093.1, PK19125.1, PK19166.1, PK19173.3_67, PK19198.1, PK19246.1, PK19280.1, PK19321.1_5, PK19357.1_5, PK19371.1, PK19374.1, PK19418.1_3, PK19443.1_2, PK19443.1_4, PK19463.1_2, PK19488.1, PK19501.2, PK19501.2_2, PK19560.1, PK19560.1_2,
PK19583.1_2, PK19634.1, PK19634.1_2, PK19685.2, PK19693.1, PK19709.1, PK19762.1_3, PK19779.1, PK19792.1, PK19792.1_2, PK19794.1, PK19838.1, PK19929.2, PK19929.2_2, PK19995.1, PK20058.1, PK20094.1_2, PK20094.1_3, PK20159.1, PK20176.1, PK20218.1, PK20218.1_2, PK20227.1, PK20234.1, PK20291.1,
PK20316.1, PK20356.1, PK20381.1, PK20420.1, PK20489.1_4, PK20573.1, PK20587.1_2, PK20632.1, PK20732.1, PK20835.2, PK20841.2, PK20841.2_3, PK20906.1, PK20916.1, PK20928.1, PK20935.1, PK20947.1, PK20948.1, PK20948.1_2, PK20948.1_3, PK20948.1_5, PK20948.1_6, PK20949.1, PK20949.3, PK21012.1,
PK21012.2, PK21034.1, PK21109.1, PK21112.1, PK21119.1_2, PK21130.1, PK21158.1, PK21196.1_2, PK21196.1_3, PK21236.1, PK21424.1, PK21463.1_2, PK21477.1, PK21598.1_2, PK21647.1, PK21647.1_2, PK21668.1, PK21668.1_2, PK21688.1_3, PK21731.1, PK21905.1_2, PK21905.1_3, PK21995.1, PK22066.15, PK22066.8,
PK22083.1_3, PK22088.2_3, PK22173.1, PK22185.1_2, PK22250.1_2, PK22272.2, PK22315.2, PK22315.2_2, PK22342.1, PK22362.1, PK22366.1_12, PK22366.1_13, PK22366.1_17, PK22366.1_18, PK22366.1_2, PK22366.1_20, PK22366.1_21, PK22366.1_3, PK22366.1_7, PK22366.1_8, PK22366.1_9, PK22502.1_2, PK22512.1, PK22529.3, PK22586.1,
PK22617.1_2, PK22751.1, PK22755.1_2, PK22890.1, PK23033.1_2, PK23050.1, PK23104.1, PK23129.1_3, PK23164.1_2, PK23164.1_4, PK23164.1_5, PK23188.1, PK23435.3, PK23440.1_2, PK23486.2, PK23486.2_2, PK23524.1, PK23524.1_2, PK23527.1, PK23532.1_2, PK23532.1_3, PK23669.1, PK23669.1_2, PK23672.1, PK23678.1,
PK23700.1, PK23700.1_2, PK23825.1, PK23982.1_3, PK23982.2_3, PK24068.3, PK24068.4_2, PK24100.1_3, PK24101.2, PK24134.3, PK24202.1_2, PK24202.1_3, PK24202.1_4, PK24263.1_4, PK24263.2_4, PK24286.1_3, PK24286.1_4, PK24294.1, PK24323.1_6, PK24331.1, PK24331.1_2, PK24331.1_3, PK24468.1, PK24498.1, PK24590.1,
PK24592.1_2, PK24599.1_3, PK24676.1, PK24703.1_4, PK24703.1_5, PK24751.1, PK24795.1, PK24822.1, PK24845.1_2, PK24851.1, PK24960.1, PK24960.1_2, PK24968.1_3, PK24968.1_4, PK25058.1_4, PK25092.1_2, PK25121.1, PK25121.1_2, PK25121.1_3, PK25121.1_4, PK25121.1_5, PK25121.1_6, PK25121.1_7, PK25121.1_8, PK25143.1,
PK25143.1_2, PK25187.1, PK25191.1_3, PK25223.1, PK25273.1_2, PK25273.1_3, PK25395.1, PK25582.1, PK25640.1, PK25640.1_2, PK25651.1, PK25657.1, PK25657.1_2, PK25680.1, PK25722.1, PK25800.1_2, PK25834.1_65, PK25916.1, PK26003.1, PK26142.1, PK26142.1_2, PK26159.1, PK26356.1, PK26356.1_2, PK26369.1_4,
PK26417.1, PK26417.1_2, PK26430.1_4, PK26430.1_5, PK26471.1_2, PK26476.1, PK26516.1, PK26573.1, PK26598.1, PK26621.1, PK26715.1, PK26716.1_6, PK26741.1, PK26759.1, PK26762.1, PK26859.1, PK26879.1, PK26973.1, PK27067.1, PK27067.1_2, PK27080.1, PK27093.1_3, PK27093.1_4, PK27108.1, PK27112.1_2,
PK27120.1, PK27159.1, PK27171.1, PK27226.1, PK27226.1_2, PK27252.1_4, PK27268.1, PK27291.1, PK27330.1, PK27476.1, PK27586.1, PK27586.1_2, PK27622.1, PK27699.1, PK27750.1_3, PK27752.1_2, PK27757.1, PK27757.1_2, PK27861.1, PK27975.1, PK28022.1, PK28270.1, PK28354.1, PK28354.1_2, PK28370.1,
PK28376.1, PK28412.1, PK28418.1_24, PK28498.1, PK28508.1_2, PK28515.1, PK28563.1, PK28717.1, PK28759.1_4, PK28759.1_5, PK28809.1_2, PK28821.1, PK28880.1, PK28903.1, PK28917.1, PK28975.1, PK28987.1, PK29031.1_2, PK29136.1, PK29172.1_2, PK29172.1_3, PK29232.1, PK29232.1_2, PK29233.1, PK29233.1_2,
PK29287.1, PK29287.1_2, PK29292.1, PK29314.1, PK29326.1_2, PK29406.1, PK29420.1, PK29420.1_2, PK29499.1, PK29499.1_2, PK29592.1, PK29605.1, PK29621.1, PK29624.1_3, PK29647.1_4, PK29664.1_2, PK29799.1_2, PK29799.1_3

Regulon: PK11281.2 targets
